pyrimidine deoxyribonucleotides de novo biosynthesis IV in Corynebacterium pseudopelargi
Subsystem of Corynebacterium-Pseudopelargi (paromita98/RECONSTRUCTION-OF-GENOME-SCALE-METABOLIC-MODEL), a genome-scale metabolic model of Corynebacterium pseudopelargi. It holds 36 reactions and 9 genes.

reaction | equation | compartment | EC | gene rule | PMID
rxn00062_c0: ATP phosphohydrolase (protein-secreting) | H2O + ATP → Phosphate + H+ + ADP | cytosol | 7.1.2.2, 3.6.3.14 | (NZ_CP033898_1_1429421_1428003 and NZ_CP033898_1_1432111_1430486) or NZ_CP033898_1_1505048_1508482 or NZ_CP033898_1_430464_431228 | -
rxn00107_c0: ATP:2'-deoxy-5-hydroxymethylcytidine-5'-diphosphate phosphotransferase | ATP + 2'-Deoxy-5-hydroxymethylcytidine-5'-diphosphate ⇌ ADP + 2'-Deoxy-5-hydroxymethylcytidine-5'-triphosphate | cytosol | 2.7.4.6 | NZ_CP033898_1_560600_561004 | -
rxn00117_c0: ATP:UDP phosphotransferase | ATP + UDP ⇌ ADP + UTP | cytosol | 2.7.4.6 | NZ_CP033898_1_560600_561004 | -
rxn00120_c0: UTP phosphohydrolase | H2O + UTP → Phosphate + H+ + UDP | cytosol | 3.6.1.15 | - | -
rxn00237_c0: ATP:GDP phosphotransferase | ATP + GDP ⇌ ADP + GTP | cytosol | 2.7.4.6 | NZ_CP033898_1_560600_561004 | -
rxn00241_c0: GTP phosphohydrolase (vesicle-releasing) | H2O + GTP → Phosphate + H+ + GDP | cytosol | 3.6.1.15 | - | -
rxn00436_c0: Thiamin diphosphate phosphohydrolase | H2O + TPP → Phosphate + 2 H+ + Thiamine phosphate | cytosol | 3.6.1.15 | - | -
rxn09012_c0: nucleoside-triphosphatase (XTP) | H2O + XTP → Phosphate + H+ + XDP | cytosol | 3.6.1.15 | - | -
rxn00238_c0: ATP:nucleoside-diphosphate phosphotransferase | ATP + NDP ⇌ ADP + NTP | cytosol | 2.7.4.6 | NZ_CP033898_1_560600_561004 | -
rxn01666_c0: NTP phosphohydrolase | H2O + NTP → Phosphate + H+ + NDP | cytosol | 3.6.1.15 | - | -
rxn00408_c0: CTP phosphohydrolase | H2O + CTP → Phosphate + H+ + CDP | cytosol | 3.6.1.15 | - | -
rxn00409_c0: ATP:CDP phosphotransferase | ATP + CDP ⇌ ADP + CTP | cytosol | 2.7.4.6 | NZ_CP033898_1_560600_561004 | -
rxn06076_c0: 2'-Deoxycytidine diphosphate:oxidized-thioredoxin 2'-oxidoreductase | CDP + trdrd → H2O + dCDP + trdox | cytosol | 1.17.4.1 | NZ_CP033898_1_481084_483228 and NZ_CP033898_1_484239_485180 | -
rxn01673_c0: ATP:dCDP phosphotransferase | ATP + dCDP ⇌ ADP + dCTP | cytosol | 2.7.4.6 | NZ_CP033898_1_560600_561004 | -
rxn05059_c0: dCTP aminohydrolase (dUMP-forming) | 2 H2O + dCTP → PPi + H+ + NH3 + dUMP | cytosol | 3.5.4.30 | NZ_CP033898_1_223809_224366 | -
rxn01517_c0: ATP:dUMP phosphotransferase | H+ + ATP + dUMP ⇌ ADP + dUDP | cytosol | 2.7.4.12, 2.7.4.13, 2.7.4.9 | - | -
rxn01678_c0: ATP:dUDP phosphotransferase | ATP + dUDP ⇌ ADP + dUTP | cytosol | 2.7.4.6 | NZ_CP033898_1_560600_561004 | -
rxn01677_c0: dUTP nucleotidohydrolase | H2O + dUTP → Phosphate + H+ + dUDP | cytosol | 3.6.1.15 | - | -
rxn01520_c0: 5,10-Methylenetetrahydrofolate:dUMP C-methyltransferase | 5-10-Methylenetetrahydrofolate + dUMP → Dihydrofolate + dTMP | cytosol | 2.1.1.45 | NZ_CP033898_1_1682349_1683149 | -
rxn01513_c0: ATP:dTMP phosphotransferase | H+ + ATP + dTMP ⇌ ADP + dTDP | cytosol | 2.7.4.12, 2.7.4.13, 2.7.4.9 | - | -
rxn01512_c0: ATP:dTDP phosphotransferase | ATP + dTDP ⇌ ADP + TTP | cytosol | 2.7.4.6 | NZ_CP033898_1_560600_561004 | -
rxn38189_c0: NUCLEOSIDE-TRIPHOSPHATASE-RXN | H2O + TTP → Phosphate + H+ + dTDP | cytosol | 3.6.1.15 | - | -
rxn11007_c0: TMDSf | 5-10-Methylenetetrahydrofolate + dUMP + FMNH2 ⇌ H+ + FMN + Tetrahydrofolate + dTMP | cytosol | 2.1.1.45 | NZ_CP033898_1_1682349_1683149 | -
rxn10584_c0: nucleoside triphosphate phosphohydrolase | H2O + dCTP → Phosphate + H+ + dCDP | cytosol | 3.6.1.15 | - | -
rxn06641_c0: 2'-Deoxyribonucleoside diphosphate:oxidized-thioredoxin 2'-oxidoreductase | H2O + trdox + 2'-Deoxyribonucleoside diphosphate ⇌ trdrd + Ribonucleoside diphosphate | cytosol | 1.17.4.1 | NZ_CP033898_1_481084_483228 and NZ_CP033898_1_484239_485180 | -
rxn05231_c0: 2'-Deoxyadenosine 5'-diphosphate:oxidized-thioredoxin 2'-oxidoreductase | ADP + trdrd → H2O + dADP + trdox | cytosol | 1.17.4.1 | NZ_CP033898_1_481084_483228 and NZ_CP033898_1_484239_485180 | -
rxn00839_c0: ATP:dADP phosphotransferase | ATP + dADP ⇌ ADP + dATP | cytosol | 2.7.4.6 | NZ_CP033898_1_560600_561004 | -
rxn10583_c0: nucleoside triphosphate phosphohydrolase | H2O + dATP → Phosphate + H+ + dADP | cytosol | 3.6.1.15 | - | -
rxn05233_c0: 2'-Deoxyguanosine 5'-diphosphate:oxidized-thioredoxin 2'-oxidoreductase | GDP + trdrd → H2O + dGDP + trdox | cytosol | 1.17.4.1 | NZ_CP033898_1_481084_483228 and NZ_CP033898_1_484239_485180 | -
rxn01353_c0: ATP:dGDP phosphotransferase | ATP + dGDP ⇌ ADP + dGTP | cytosol | 2.7.4.6 | NZ_CP033898_1_560600_561004 | -
rxn09516_c0: nucleoside triphosphate phosphohydrolase | H2O + dGTP → Phosphate + H+ + dGDP | cytosol | 3.6.1.15 | - | -
rxn06075_c0: 2'-Deoxyuridine 5'-diphosphate:oxidized-thioredoxin 2'-oxidoreductase | UDP + trdrd → H2O + dUDP + trdox | cytosol | 1.17.4.1 | NZ_CP033898_1_481084_483228 and NZ_CP033898_1_484239_485180 | -
rxn00513_c0: ITP phosphohydrolase | H2O + ITP → Phosphate + H+ + IDP | cytosol | 3.6.1.15 | - | -
rxn00515_c0: ATP:IDP phosphotransferase | ATP + IDP ⇌ ADP + ITP | cytosol | 2.7.4.6 | NZ_CP033898_1_560600_561004 | -
rxn02517_c0: ATP:dIDP phosphotransferase | ATP + dIDP ⇌ ADP + dITP | cytosol | 2.7.4.6 | NZ_CP033898_1_560600_561004 | -
rxn09011_c0: nucleoside-triphosphatase (dITP) | H2O + dITP → Phosphate + H+ + dIDP | cytosol | 3.6.1.15 | - | -

Genes: NZ_CP033898_1_1429421_1428003, NZ_CP033898_1_1432111_1430486, NZ_CP033898_1_1505048_1508482, NZ_CP033898_1_430464_431228, NZ_CP033898_1_560600_561004, NZ_CP033898_1_1682349_1683149, NZ_CP033898_1_223809_224366, NZ_CP033898_1_481084_483228, NZ_CP033898_1_484239_485180